Organism: Beta vulgaris
Source: MapMan bin assignment (PLAZA 5.0)

Arginase (1):
EL10Ac1g00868

Urease (1):
EL10Ac6g13455

Urease accessory protein activities (3):
EL10Ac4g10052 EL10Ac7g16757 EL10Ac8g19740

MapMan bin: Amino acid metabolism > degradation > arginine
Identifier: 4.2.1
Parent bin: Amino acid metabolism > degradation
Child terms with annotated genes: Amino acid metabolism > degradation > arginine > arginase (1); Amino acid metabolism > degradation > arginine > urease (1); Amino acid metabolism > degradation > arginine > urease accessory protein activities (3)
